# Biosynthesis of various siderophores - Lonsdalea britannica
KEGG pathway lbq00975
Organism: Lonsdalea britannica (Prokaryotes > Bacteria > Enterobacteria > Lonsdalea)
Genes are placed on KEGG's reference pathway by orthology. The organism may not use every step.
Class: Metabolism > Biosynthesis of other secondary metabolites

## Reactions
2-[(2-Aminoethylcarbamoyl)methyl]-2-hydroxybutanedioate => 2-[(L-Alanin-3-ylcarbamoyl)methyl]-3-(2-aminoethylcarbamoyl)-2-hydroxypropanoate. ATP + 2-[(2-Aminoethylcarbamoyl)methyl]-2-hydroxybutanedioate + L-2,3-Diaminopropanoate <=> AMP + Diphosphate + 2-[(L-Alanin-3-ylcarbamoyl)methyl]-3-(2-aminoethylcarbamoyl)-2-hydroxypropanoate (R12311, EC 6.3.2.55). Catalysed by 2-[(L-alanin-3-ylcarbamoyl)methyl]-3-(2-aminoethylcarbamoyl)-2-hydroxypropanoate/diaminobutyryl-citryl-ethanolamine synthase: CKQ53_11530.
L-Lysine => N6-Hydroxy-L-lysine. L-Lysine + Oxygen + NADPH + H+ <=> N6-Hydroxy-L-lysine + NADP+ + H2O (R00448, EC 1.14.13.59). Catalysed by lysine N6-hydroxylase: CKQ53_00780.

## Other genes on the map
CKQ53_11540: AcsA protein [K23375; EC 6.3.2.56, 6.3.2.-]
CKQ53_11520: diaminopimelate decarboxylase [K28705; EC 4.1.1.-]
